Carbohydrate-active enzymes of one genome, by CAZy family (locus or protein name [GenBank protein]).
Glycoside Hydrolases (GH) in 67 proteins; GlycosylTransferases (GT) in 52 proteins; Polysaccharide Lyases (PL) in 2 proteins; Carbohydrate Esterases (CE) in 4 proteins; Carbohydrate-Binding Modules (CBM) in 12 proteins

GH1
  ACP25C_12140 [XRY30358.1]
  ACP25C_00025 [XRY26392.1]
  ACP25C_07825 [XRY29662.1]
  ACP25C_14475 [XRY27037.1]
  ACP25C_01000 [XRY28411.1]
  ACP25C_00830 [XRY28381.1]
GH2
  ACP25C_09455 [XRY29957.1]
  ACP25C_15350 [XRY27208.1]
GH3
  ACP25C_13415 (NagZ) [XRY26844.1]
  ACP25C_14095 [XRY26970.1]
  ACP25C_18755 (BglX) [XRY27836.1]
GH4
  ACP25C_20330 [XRY30421.1]
  ACP25C_05250 [XRY29204.1]
  ACP25C_14055 [XRY26962.1]
GH8
  ACP25C_04010 (BcsZ) [XRY28973.1]
GH13
  ACP25C_16360 [XRY27404.1]
  ACP25C_11240 [XRY26447.1]
  ACP25C_11245 [XRY26448.1]
  ACP25C_15085 [XRY27155.1]
  ACP25C_00130 (TreY) [XRY26411.1]
  ACP25C_01885 (TreC) [XRY28574.1]
  ACP25C_04245 [XRY29016.1]
GH15
  ACP25C_09545 [XRY29975.1]
GH18+CBM5
  ACP25C_08260 [XRY29742.1]
GH19
  ACP25C_15740 [XRY27282.1]
GH19+CBM73
  ACP25C_09055 [XRY29893.1]
GH20
  ACP25C_11500 [XRY26492.1]
GH23
  ACP25C_08120 (SltY) [XRY29716.1]
  ACP25C_17045 (EmtA) [XRY27527.1]
  ACP25C_20480 (MltF) [XRY28161.1]
  ACP25C_01550 (MltC) [XRY30293.1]
  ACP25C_15795 [XRY27293.1]
GH23+CBM50+CBM50
  ACP25C_09190 (MltD) [XRY29912.1]
GH24
  ACP25C_07615 [XRY29625.1]
  ACP25C_10765 [XRY30214.1]
GH31
  ACP25C_12170 [XRY26614.1]
  ACP25C_04255 (YicI) [XRY29018.1]
  ACP25C_04770 [XRY29116.1]
GH32
  ACP25C_07310 [XRY29565.1]
GH36
  ACP25C_05735 [XRY29292.1]
GH37
  ACP25C_15355 [XRY27209.1]
  ACP25C_17025 [XRY27523.1]
GH38
  ACP25C_11705 (MngB) [XRY26529.1]
GH42
  ACP25C_07775 [XRY29652.1]
GH43
  ACP25C_08715 [XRY29830.1]
GH51
  ACP25C_14830 [XRY27106.1]
GH53
  ACP25C_07770 [XRY29651.1]
GH65
  ACP25C_16325 [XRY27397.1]
GH73
  ACP25C_13275 (FlgJ) [XRY26816.1]
GH77
  ACP25C_03490 (MalQ) [XRY28871.1]
GH88
  ACP25C_12350 [XRY26649.1]
GH102
  ACP25C_00695 (MltA) [XRY28356.1]
GH103
  ACP25C_21150 (MltB) [XRY28275.1]
GH105
  ACP25C_17640 [XRY27635.1]
GH108
  ACP25C_08250 [XRY29740.1]
GH154
  ACP25C_12360 [XRY26651.1]
GH186
  ACP25C_13125 (MdoG) [XRY30369.1]
  ACP25C_16000 [XRY27333.1]
GHnc
  ACP25C_17945 [XRY27689.1]
  ACP25C_04240 [XRY29015.1]
  ACP25C_05265 [XRY29207.1]
  ACP25C_17940 [XRY27688.1]
GT1
  ACP25C_01455 [XRY28498.1]
GT2
  ACP25C_08085 [XRY30333.1]
  ACP25C_04565 [XRY29076.1]
  ACP25C_04365 [XRY29037.1]
  ACP25C_18550 (WcaA) [XRY27797.1]
  ACP25C_03830 [XRY28938.1]
  ACP25C_04510 [XRY29065.1]
  ACP25C_18530 (WcaE) [XRY27794.1]
  ACP25C_13980 [XRY26950.1]
  ACP25C_13130 (MdoH) [XRY26788.1]
  ACP25C_04020 (BcsA) [XRY28975.1]
  ACP25C_15320 [XRY27202.1]
  ACP25C_04575 [XRY29078.1]
  ACP25C_17165 [XRY27547.1]
GT4
  ACP25C_18445 [XRY27777.1]
  ACP25C_04560 [XRY29075.1]
  ACP25C_18475 (WcaL) [XRY27783.1]
  ACP25C_18410 [XRY27770.1]
  ACP25C_18505 (WcaI) [XRY27789.1]
  ACP25C_18450 [XRY27778.1]
  ACP25C_04555 [XRY29074.1]
  ACP25C_18540 (WcaC) [XRY27796.1]
GT5
  ACP25C_03540 (GlgA) [XRY28881.1]
GT9
  ACP25C_04545 (RfaC) [XRY29072.1]
  ACP25C_04550 (RfaQ) [XRY29073.1]
  ACP25C_04540 (RfaF) [XRY29071.1]
GT19
  ACP25C_09035 (LpxB) [XRY29889.1]
GT20
  ACP25C_03890 [XRY28950.1]
  ACP25C_17750 (OtsA) [XRY27656.1]
GT26
  ACP25C_06165 (WecG) [XRY30319.1]
GT28
  ACP25C_08615 (MurG) [XRY29810.1]
GT30
  ACP25C_04570 (WaaA) [XRY29077.1]
GT32
  ACP25C_00045 [XRY26395.1]
GT35
  ACP25C_03495 (MalP) [XRY28872.1]
  ACP25C_03535 (GlgP) [XRY28880.1]
GT41
  ACP25C_17960 [XRY27692.1]
GT51
  ACP25C_06935 (MtgA) [XRY29496.1]
  ACP25C_20315 (PbpC) [XRY28129.1]
  ACP25C_03390 (MrcA) [XRY28851.1]
  ACP25C_08885 (MrcB) [XRY29860.1]
GT56
  ACP25C_06155 [XRY29367.1]
GT60
  ACP25C_11010 [XRY30259.1]
GT107+GT107
  ACP25C_08100 [XRY29712.1]
GT112
  ACP25C_14175 [XRY26984.1]
GT119
  ACP25C_11320 (MrdB) [XRY26463.1]
  ACP25C_08610 (FtsW) [XRY29809.1]
GT120
  ACP25C_06160 (WzyE) [XRY29368.1]
GT121
  ACP25C_04515 [XRY29066.1]
GT122
  ACP25C_18435 [XRY27775.1]
GTnc
  ACP25C_10865 [XRY30233.1]
  ACP25C_04505 [XRY29064.1]
  ACP25C_18430 [XRY27774.1]
PL8
  ACP25C_20240 [XRY28114.1]
PL22
  ACP25C_00895 [XRY28394.1]
CE8
  ACP25C_14980 [XRY27134.1]
  ACP25C_11880 [XRY26559.1]
CE9
  ACP25C_11470 (NagA) [XRY26486.1]
CE11
  ACP25C_08645 (LpxC) [XRY29816.1]
CBM34+GH13
  ACP25C_09885 (MalZ) [XRY30042.1]
CBM48+GH13
  ACP25C_00125 (GlgX) [XRY26410.1]
  ACP25C_03550 (GlgX) [XRY28883.1]
  ACP25C_00135 (TreZ) [XRY26412.1]
  ACP25C_03555 (GlgB) [XRY28884.1]
CBM50
  ACP25C_21370 (NlpD) [XRY30431.1]
  ACP25C_17515 (MepM) [XRY27612.1]
  ACP25C_17590 (LysM) [XRY27627.1]
  ACP25C_00935 (ActS) [XRY28400.1]

The entry described above is Cronobacter turicensis E688.